Organism: Solanum tuberosum
Source: MapMan bin assignment (PLAZA 5.0)

Phospholipase A (5):
PGSC0003DMG400025997, PGSC0003DMG400013074, PGSC0003DMG400013078, PGSC0003DMG400013079, PGSC0003DMG400026637

13-lipoxygenase (4):
LOC102597498, LOC102583480, PGSC0003DMG400007793, LOC102596122

Allene oxidase synthase (4):
- LOC102577479 (allene oxide synthase, chloroplastic)
- LOC102589003 (allene oxide synthase, chloroplastic)
- PGSC0003DMG400010557
- PGSC0003DMG400025158

Allene oxidase cyclase (1):
PGSC0003DMG401012679

Oxophytodienoate export protein (1):
- LOC102597312 (uncharacterized LOC102597312)

Oxophytodienoate reductase (1):
LOC102586989

OPC-8:CoA synthetase (1):
LOC102581161

OPC-8:CoA oxidase (2):
LOC102586848, LOC102587406

Acyl-CoA thioesterase (2):
LOC102591392, PGSC0003DMG400000200

MapMan bin: Phytohormone action > jasmonic acid > biosynthesis
Identifier: 11.7.1
Parent bin: Phytohormone action > jasmonic acid
Child terms with annotated genes: Phytohormone action > jasmonic acid > biosynthesis > phospholipase A (DAD1) (5); Phytohormone action > jasmonic acid > biosynthesis > 13-lipoxygenase (LOX) (4); Phytohormone action > jasmonic acid > biosynthesis > allene oxidase synthase (AOS) (4); Phytohormone action > jasmonic acid > biosynthesis > allene oxidase cyclase (AOC) (1); Phytohormone action > jasmonic acid > biosynthesis > oxophytodienoate export protein (JASSY) (1); Phytohormone action > jasmonic acid > biosynthesis > oxophytodienoate reductase (OPR3) (1); Phytohormone action > jasmonic acid > biosynthesis > OPC-8:CoA synthetase (ACS) (1); Phytohormone action > jasmonic acid > biosynthesis > OPC-8:CoA oxidase (ACX1) (2); Phytohormone action > jasmonic acid > biosynthesis > acyl-CoA thioesterase (ACH) (2)
